Organism: Verticillium nonalfalfae. Proteins placed by automatic annotation (unreviewed entries).

Sub-pathway: acetyl-CoA from acetate
Step 1 of 2: acetate kinase (EC 2.7.2.1). Genes: D7B24_006342 (A0A3M9Y9Y9)
  acetate + ATP = acetyl phosphate + ADP [RHEA:11352]

Pathway: acetyl-CoA biosynthesis (metabolic intermediate biosynthesis) in Verticillium nonalfalfae.
